Organism: Rhizopus delemar RA 99-880. Proteins placed by automatic annotation (unreviewed entries).

Other members. Genes: RO3G_02062 (I1BMC8)

Pathway: 7,8-dihydroneopterin triphosphate biosynthesis (cofactor biosynthesis) in Rhizopus delemar RA 99-880.
